A KEGG organism pathway
Organism: Formosa sediminum (Prokaryotes > Bacteria > Bacteroidota > Formosa)
The steps and any description are KEGG's general ones. This genome's genes are matched to them by orthology.

[Genes]
  FNB79_09950: hypothetical protein [K01201; EC 3.2.1.45]
  FNB79_10030: glycosyl hydrolase family 30 [K01201; EC 3.2.1.45]
  FNB79_16510: glycosyl hydrolase [K01201; EC 3.2.1.45]
  FNB79_16520: glucosylceramidase [K01201; EC 3.2.1.45]
  FNB79_09980: alpha-L-fucosidase [K01206; EC 3.2.1.51]
  FNB79_11770: hypothetical protein [K01206; EC 3.2.1.51]
  FNB79_14735: beta-N-acetylhexosaminidase [K12373; EC 3.2.1.52]
  FNB79_14935: beta-N-acetylhexosaminidase [K12373; EC 3.2.1.52]
  FNB79_04820: sulfatase [K01136; EC 3.1.6.13]
  FNB79_14610: sulfatase [K01136; EC 3.1.6.13]

This pathway is Lysosome - Formosa sediminum.
KEGG pathway fop04142
Class: Cellular Processes > Transport and catabolism
